dTMP de novo biosynthesis (mitochondrial)

Organism: Daucus carota subsp. Sativus
Source: CarrotCyc enzyme list, placed on PMN pathways by enzyme name (computationally predicted pathway/genome database)

Reaction steps:
1. a 7,8-dihydrofolate + NADPH + H+ => a tetrahydrofolate + NADP+ (EC 1.5.1.3; DIHYDROFOLATEREDUCT-RXN)
   enzyme: dihydrofolate reductase, encoded by DCAR_003660, DCAR_009806, DCAR_022987
   follows step 3
2. L-serine + a tetrahydrofolate <=> glycine + a 5,10-methylenetetrahydrofolate + H2O (EC 2.1.2.1; GLYOHMETRANS-RXN)
   enzyme: 5,10-methylenetetrahydrofolate:glycine hydroxymethyltransferase, encoded by DCAR_030804, DCAR_005484, DCAR_004443, DCAR_000791, DCAR_003457, DCAR_001825, DCAR_012841, DCAR_032299, DCAR_024533, DCAR_025864, DCAR_021692
3. a 5,10-methylenetetrahydrofolate + dUMP => dTMP + a 7,8-dihydrofolate (EC 2.1.1.45; THYMIDYLATESYN-RXN)
   enzyme: thymidylate synthase, encoded by DCAR_003660, DCAR_022987

Genes (14): DCAR_003660, DCAR_009806, DCAR_022987, DCAR_030804, DCAR_005484, DCAR_004443, DCAR_000791, DCAR_003457, DCAR_001825, DCAR_012841, DCAR_032299, DCAR_024533, DCAR_025864, DCAR_021692

Identifier: PWY66-385
Pathway class: Nucleoside and Nucleotide Biosynthesis
Evidence in the reference record: computational
